Protein lipoylation via endogenous pathway in Tepidimicrobium xylanilyticum

Class: Protein modification. Proteins placed by automatic annotation (unreviewed entries).

Sub-pathway: protein N(6)-(lipoyl)lysine from octanoyl-[acyl-carrier-protein]
Step 2 of 2: lipoyl synthase (EC 2.8.1.8). Genes: lipA (SAMN05660923_02664, A0A1H3DEW0)
  [[Fe-S] cluster scaffold protein carrying a second [4Fe-4S](2+) cluster] + N(6)-octanoyl-L-lysyl-[protein] + 2 oxidized [2Fe-2S]-[ferredoxin] + 2 S-adenosyl-L-methionine + 4 H(+) = [[Fe-S] cluster scaffold protein] + N(6)-[(R)-dihydrolipoyl]-L-lysyl-[protein] + 4 Fe(3+) + 2 hydrogen sulfide + 2 5'-deoxyadenosine + 2 L-methionine + 2 reduced [2Fe-2S]-[ferredoxin] [RHEA:16585]
